Protein translocation > nucleus > nucleocytoplasmic transport > nuclear pore complex (NPC) > outer ring > scaffold nucleoporin (ELYS)
Tarenaya hassleriana, MapMan bin assignment (PLAZA 5.0)

Identifier: 23.5.1.1.1.10
Parent bin: Protein translocation > nucleus > nucleocytoplasmic transport > nuclear pore complex (NPC) > outer ring

Genes assigned to this bin (1):
- THA.LOC104810067
